Organism: Fulvimarina manganoxydans. Proteins placed by automatic annotation (unreviewed entries).

Sub-pathway: formate from formaldehyde (H(4)MPT route)
Step 3 of 5: methenyltetrahydromethanopterin cyclohydrolase (EC 3.5.4.27). Genes: mch (SAMN06297251_11563, A0A1W2DHP1)
  5,10-methenyl-5,6,7,8-tetrahydromethanopterin + H2O = N(5)-formyl-5,6,7,8-tetrahydromethanopterin + H(+) [RHEA:19053]
Step 4 of 5: formylmethanofuran--tetrahydromethanopterin N-formyltransferase (EC 2.3.1.101). Genes: ffsA (SAMN06297251_11570, A0A1W2DJL4)
  N-formylmethanofuran + 5,6,7,8-tetrahydromethanopterin + H(+) = N(5)-formyl-5,6,7,8-tetrahydromethanopterin + methanofuran [RHEA:18061]

Pathway: formaldehyde degradation (one-carbon metabolism) in Fulvimarina manganoxydans.
